# Ribosome biogenesis in eukaryotes - Methanolobus sediminis
KEGG pathway mseb03008
Organism: Methanolobus sediminis (Prokaryotes > Archaea > Methanobacteriota > Methanolobus)
Genes are placed on KEGG's reference pathway by orthology. The organism may not use every step.
Class: Genetic Information Processing > Translation

[Genes]
RE474_10840: hypothetical protein [K14561]
RE474_07565: rRNA biogenesis protein [K14564]
RE474_04100: RNA-protein complex protein Nop10 [K11130]
RE474_13780: putative dsRNA-binding protein [K03685; EC 3.1.26.3]
RE474_03610: ribonuclease P protein component 1 [K03538; EC 3.1.26.5]
RE474_10800: Rpp14/Pop5 family protein [K03537; EC 3.1.26.5]
RE474_10795: ribonuclease P protein component 3 [K03539; EC 3.1.26.5]
RE474_06225: NOG1 family protein [K06943]
RE474_12075: 60S ribosomal export protein NMD3 [K07562]
RE474_01185: translation initiation factor IF-6 [K03264]
RE474_10810: ribosome assembly factor SBDS [K14574]
RE474_08110: adenylate kinase family protein [K18532; EC 2.7.4.3]
RE474_05455: serine protein kinase RIO [K07178; EC 2.7.11.1]
RE474_02755: serine/threonine-protein kinase RIO2 [K07179; EC 2.7.11.1]
